Organism: Botrytis tulipae. Proteins placed by automatic annotation (unreviewed entries).

Sub-pathway: L-threonine from L-aspartate
Step 3 of 5: homoserine dehydrogenase (EC 1.1.1.3). Genes: BTUL_0048g00450 (A0A4Z1ER87)
  L-homoserine + NADP(+) = L-aspartate 4-semialdehyde + NADPH + H(+) [RHEA:15761]
Step 4 of 5: homoserine kinase (EC 2.7.1.39). Genes: BTUL_0003g01380 (A0A4Z1F849)
  L-homoserine + ATP = O-phospho-L-homoserine + ADP + H(+) [RHEA:13985]
Step 5 of 5: threonine synthase (EC 4.2.3.1). Genes: BTUL_0114g00080 (A0A4Z1EPV2)
  O-phospho-L-homoserine + H2O = L-threonine + phosphate [RHEA:10840]

Pathway: L-threonine biosynthesis (amino-acid biosynthesis) in Botrytis tulipae.
